Organism: Candidatus Enterovibrio altilux. Proteins placed by automatic annotation (unreviewed entries).

Sub-pathway: FAD from FMN
Step 1 of 1: FAD synthase (EC 2.7.7.2); riboflavin kinase (EC 2.7.1.26). Genes: BTN50_0418 (A0A291B7H1)
  FMN + ATP + H(+) = FAD + diphosphate [RHEA:17237]
  riboflavin + ATP = FMN + ADP + H(+) [RHEA:14357]

Pathway: FAD biosynthesis (cofactor biosynthesis) in Candidatus Enterovibrio altilux.
